MapMan bin: Coenzyme metabolism > prenylquinone biosynthesis > solanesyl diphosphate synthase activities
Species: Oryza sativa ssp. japonica
Database: MapMan bin assignment (PLAZA 5.0)
Identifier: 7.8.2
Parent bin: Coenzyme metabolism > prenylquinone biosynthesis
Child terms with annotated genes: Coenzyme metabolism > prenylquinone biosynthesis > solanesyl diphosphate synthase activities > solanesyl diphosphate synthase (SPS1/2) (2); Coenzyme metabolism > prenylquinone biosynthesis > solanesyl diphosphate synthase activities > trans-long-chain prenyl diphosphate synthase (PPPS) (1)

Coenzyme metabolism > prenylquinone biosynthesis > solanesyl diphosphate synthase activities > solanesyl diphosphate synthase (SPS1/2) (2):
LOC4351957 LOC9267741

Coenzyme metabolism > prenylquinone biosynthesis > solanesyl diphosphate synthase activities > trans-long-chain prenyl diphosphate synthase (PPPS) (1):
- LOC4341844 (solanesyl-diphosphate synthase 1, mitochondrial-like)
